Urate degradation in Ameiurus melas

Class: Purine metabolism. Proteins placed by automatic annotation (unreviewed entries).

Sub-pathway: (S)-allantoin from urate
Step 1 of 3: factor independent urate hydroxylase (EC 1.7.3.3). Genes: AMELA_G00138460 (A0A7J6AK43), AMELA_G00138450 (A0A7J6AKA0)
  urate + O2 + H2O = 5-hydroxyisourate + H2O2 [RHEA:21368]
